Glycerophospholipid metabolism in Lynx canadensis

Class: Membrane lipid metabolism. Proteins placed by automatic annotation (unreviewed entries).

Member: glycerone-phosphate O-acyltransferase (EC 2.3.1.42). Genes: GNPAT (A0A667HFN5)
  dihydroxyacetone phosphate + an acyl-CoA = a 1-acylglycerone 3-phosphate + CoA [RHEA:17657]
  dihydroxyacetone phosphate + hexadecanoyl-CoA = 1-hexadecanoylglycerone 3-phosphate + CoA [RHEA:40715]
